A KEGG organism pathway
Organism: Streptomyces roseicoloratus (Prokaryotes > Bacteria > Actinomycetota > Streptomyces)
Projected from a reference pathway through KEGG orthologs, so not all of it need apply to this organism.

Reaction sequence 1:
1) D-Glucose 1-phosphate => dTDP-glucose. dTTP + D-Glucose 1-phosphate <=> Diphosphate + dTDP-glucose (R02328, EC 2.7.7.24). Catalysed by glucose-1-phosphate thymidylyltransferase: rfbA (RGF97_23025).
2) dTDP-glucose => dTDP-4-oxo-6-deoxy-D-glucose. dTDP-glucose <=> dTDP-4-oxo-6-deoxy-D-glucose + H2O (R06513, EC 4.2.1.46). Catalysed by dTDP-glucose 4,6-dehydratase: rfbB (RGF97_23020).
3) dTDP-4-oxo-6-deoxy-D-glucose <=> dTDP-4-dehydro-beta-L-rhamnose (R06514, EC 5.1.3.13). Catalysed by dTDP-4-dehydrorhamnose 3,5-epimerase: rfbC (RGF97_23030).
4) dTDP-4-dehydro-beta-L-rhamnose => dTDP-L-rhamnose. dTDP-L-rhamnose + NADP+ <=> dTDP-4-dehydro-beta-L-rhamnose + NADPH + H+ (R02777, EC 1.1.1.133). Catalysed by dTDP-4-dehydrorhamnose reductase: rfbD (RGF97_23015).

Further reactions:
D-Glucose 6-phosphate <=> 1D-myo-Inositol 3-phosphate (R07324, EC 5.5.1.4). Catalysed by myo-inositol-1-phosphate synthase: RGF97_16205.
1D-myo-Inositol 3-phosphate => myo-Inositol. 1D-myo-Inositol 3-phosphate + H2O <=> myo-Inositol + Orthophosphate (R01187, EC 3.1.3.25). Catalysed by myo-inositol-1(or 4)-monophosphatase: RGF97_07060, RGF97_21865.
myo-Inositol => 2,4,6/3,5-Pentahydroxycyclohexanone. myo-Inositol + NAD+ <=> 2,4,6/3,5-Pentahydroxycyclohexanone + NADH + H+ (R01183, EC 1.1.1.18). Catalysed by myo-inositol 2-dehydrogenase / D-chiro-inositol 1-dehydrogenase: RGF97_04665.
1-Amino-1-deoxy-scyllo-inositol 4-phosphate => 1-Guanidino-1-deoxy-scyllo-inositol 4-phosphate. L-Arginine + 1-Amino-1-deoxy-scyllo-inositol 4-phosphate <=> L-Ornithine + 1-Guanidino-1-deoxy-scyllo-inositol 4-phosphate (R03477, EC 2.1.4.2). Catalysed by scyllo-inosamine-4-phosphate amidinotransferase 1: RGF97_02685, RGF97_30750.
D-Glucose => D-Glucose 6-phosphate. ATP + D-Glucose <=> ADP + D-Glucose 6-phosphate (R00299, EC 2.7.1.2). Catalysed by glucokinase: RGF97_02825, RGF97_14490, RGF97_30410.

This pathway is Streptomycin biosynthesis - Streptomyces roseicoloratus.
KEGG pathway sroc00521
Class: Metabolism > Biosynthesis of other secondary metabolites

Streptomycin is an aminocyclitol-aminoglycoside antibiotic produced by Streptomyces griseus. Streptomycin consists of aminocyclitol (streptidine), 6-deoxyhexose (streptose), and N-methyl-L-glucosamine moieties, which are formed by independent biosynthetic pathways. All of the moieties are derived from D-glucose. The streptidine moiety is synthesized via myo-inositol, which is then oxidized at C-1 and transaminated to give scyllo-inosamine. After phosphorylation, the compound is transamidinated by arginine. The same procedure is repeated at the C-3 position. The streptose moiety is made from D-glucose via a dTDP-glucose pathway. The exact biosynthetic route for the N-methyl-L-glucosamine moiety is unknown, though the biosynthetic gene cluster have been proposed.

Modules complete in this genome:
dTDP-L-Rha biosynthesis, Glc-1P => dTDP-L-Rha (M00793)
